beta-Alanine metabolism - Salpingoeca rosetta
KEGG pathway sre00410
Organism: Salpingoeca rosetta (Eukaryotes > Protists > other Opisthokonta > Choanoflagellates)
The steps and any description are KEGG's general ones. This genome's genes are matched to them by orthology.
Class: Metabolism > Metabolism of other amino acids

[Malonate semialdehyde pathway, propanoyl-CoA => acetyl-CoA (module M00013, partly present)]
1. Propanoyl-CoA <=> Propenoyl-CoA. Electron-transferring flavoprotein + Propanoyl-CoA <=> Reduced electron-transferring flavoprotein + Propenoyl-CoA (R04432, EC 1.3.8.1). Catalysed by butyryl-CoA dehydrogenase: PTSG_03010. Alternatively: Propanoyl-CoA + Oxygen <=> Propenoyl-CoA + Hydrogen peroxide (R12356, EC 1.3.3.6). Catalysed by acyl-CoA oxidase: PTSG_00839.
2. Propenoyl-CoA <=> 3-Hydroxypropionyl-CoA. 3-Hydroxypropionyl-CoA <=> Propenoyl-CoA + H2O (R03045, EC 4.2.1.17). Catalysed by enoyl-CoA hydratase: PTSG_03836; enoyl-CoA hydratase / long-chain 3-hydroxyacyl-CoA dehydrogenase: PTSG_07214.
3. 3-Hydroxypropionyl-CoA <=> 3-Hydroxypropanoate. 3-Hydroxypropanoate + CoA <=> 3-Hydroxypropionyl-CoA + H2O (R03158, EC 3.1.2.4). Catalysed by 3-hydroxyisobutyryl-CoA hydrolase: PTSG_06969.
4. 3-Hydroxypropanoate <=> 3-Oxopropanoate. Reaction R01608. No gene is listed for this step.
5. 3-Oxopropanoate => Acetyl-CoA. 3-Oxopropanoate + CoA + NAD+ <=> Acetyl-CoA + CO2 + NADH + H+ (R00705, EC 1.2.1.18, 1.2.1.27). Catalysed by malonate-semialdehyde dehydrogenase (acetylating) / methylmalonate-semialdehyde dehydrogenase: PTSG_09626. Alternatively: 3-Oxopropanoate + CoA + NADP+ <=> Acetyl-CoA + CO2 + NADPH + H+ (R00706, EC 1.2.1.18). Catalysed by malonate-semialdehyde dehydrogenase (acetylating) / methylmalonate-semialdehyde dehydrogenase: PTSG_09626.

[Further reactions]
* Carnosine => beta-Alanine + L-Histidine. Carnosine + H2O <=> beta-Alanine + L-Histidine (R01166, EC 3.4.13.18). Catalysed by cytosolic nonspecific dipeptidase: PTSG_10206.
* L-Aspartate => beta-Alanine. L-Aspartate <=> beta-Alanine + CO2 (R00489, EC 4.1.1.15). Catalysed by glutamate decarboxylase: PTSG_06384.
* 3-Aminopropanal => beta-Alanine. 3-Aminopropanal + NAD+ + H2O <=> beta-Alanine + NADH + H+ (R00904, EC 1.2.1.3). Catalysed by aldehyde dehydrogenase (NAD+): PTSG_05426, PTSG_11163; aldehyde dehydrogenase family 7 member A1: PTSG_07579.
* 4-Aminobutyraldehyde => 4-Aminobutanoate. 4-Aminobutyraldehyde + NAD+ + H2O <=> 4-Aminobutanoate + NADH + H+ (R02549, EC 1.2.1.3). Catalysed by aldehyde dehydrogenase (NAD+): PTSG_05426, PTSG_11163; aldehyde dehydrogenase family 7 member A1: PTSG_07579.

[Compounds on the reference map, across all species]
Acetyl-CoA; L-Aspartate; Malonyl-CoA; beta-Alanine; Propanoyl-CoA; Uracil; L-Histidine; 3-Oxopropanoate; Spermidine; 4-Aminobutanoate; Malonate; Carnosine; 5,6-Dihydrouracil; 4-Aminobutyraldehyde; Spermine; Propynoate; Pantothenate; Propenoyl-CoA; 1,3-Diaminopropane; 3-Hydroxypropanoate; N-Acetyl-beta-alanine; beta-Alanyl-N(pi)-methyl-L-histidine; beta-Alanyl-CoA; 3-Ureidopropionate; D-4'-Phosphopantothenate; Quinolinate; beta-Alanyl-L-arginine; beta-Alanyl-L-lysine; 3-Aminopropanal; 3-Hydroxypropionyl-CoA; beta-Nitropropanoate; 3-Aminopropiononitrile

[Related pathways]
* Fatty acid biosynthesis; Pyrimidine metabolism; Alanine, aspartate and glutamate metabolism; Arginine and proline metabolism; Cyanoamino acid metabolism; Propanoate metabolism; Pantothenate and CoA biosynthesis
